(R)-mevalonate biosynthesis in Anopheles culicifacies

Class: Metabolic intermediate biosynthesis. Proteins placed by automatic annotation (unreviewed entries).

Sub-pathway: (R)-mevalonate from acetyl-CoA
Step 2 of 3: hydroxymethylglutaryl-CoA synthase (EC 2.3.3.10). Genes: ACUA026041 (A0A182MTP9)
  acetoacetyl-CoA + acetyl-CoA + H2O = (3S)-3-hydroxy-3-methylglutaryl-CoA + CoA + H(+) [RHEA:10188]
Step 3 of 3: hydroxymethylglutaryl-CoA reductase (NADPH) (EC 1.1.1.34). Genes: ACUA010597 (A0A182M6D5)
  (R)-mevalonate + 2 NADP(+) + CoA = (3S)-3-hydroxy-3-methylglutaryl-CoA + 2 NADPH + 2 H(+) [RHEA:15989]
